PpGpp biosynthesis in Methylomonas koyamae

Class: Purine metabolism. Proteins placed by automatic annotation (unreviewed entries).

Sub-pathway: ppGpp from GDP
Step 1 of 1: guanosine-3',5'-bis(diphosphate) 3'-diphosphatase (EC 3.1.7.2). Genes: A1355_16235 (A0A177N0Z3)
  guanosine 3',5'-bis(diphosphate) + H2O = GDP + diphosphate + H(+) [RHEA:14253]
